UMP biosynthesis via salvage pathway in Ancylostoma duodenale

Class: Pyrimidine metabolism. Proteins placed by automatic annotation (unreviewed entries).

Sub-pathway: UMP from uridine
Step 1 of 1: uridine/cytidine kinase (EC 2.7.1.48). Genes: ANCDUO_22422 (A0A0C2CCE5), ANCDUO_13529 (A0A0C2D2N3), ANCDUO_08821 (A0A0C2GPD8)
  uridine + ATP = UMP + ADP + H(+) [RHEA:16825]
  cytidine + ATP = CMP + ADP + H(+) [RHEA:24674]
